# Enzyme classification > EC_6 ligases

Organism: Eucalyptus grandis
Source: MapMan bin assignment (PLAZA 5.0)

Enzyme classification > EC_6 ligases > EC_6.1 ligase forming carbon-oxygen bond (1):
Eucgr.A01062

Enzyme classification > EC_6 ligases > EC_6.2 ligase forming carbon-sulfur bond (4):
- LOC104441657 (long chain acyl-CoA synthetase 4)
- LOC104452660 (long chain acyl-CoA synthetase 2)
- LOC104456625 (long chain acyl-CoA synthetase 1)
- LOC104456627 (long chain acyl-CoA synthetase 1)

Enzyme classification > EC_6 ligases > EC_6.3 ligase forming carbon-nitrogen bond (3):
- Eucgr.J01607
- LOC104422169 (glutamine synthetase cytosolic isozyme 2)
- Eucgr.J01611

Enzyme classification > EC_6 ligases > EC_6.4 ligase forming carbon-carbon bond (1):
Eucgr.H01451

Enzyme classification > EC_6 ligases > EC_6.6 ligase forming nitrogen-metal bond (1):
LOC104440941

Identifier: 50.6
Parent bin: Enzyme classification
Child terms with annotated genes: Enzyme classification > EC_6 ligases > EC_6.1 ligase forming carbon-oxygen bond (1); Enzyme classification > EC_6 ligases > EC_6.2 ligase forming carbon-sulfur bond (4); Enzyme classification > EC_6 ligases > EC_6.3 ligase forming carbon-nitrogen bond (3); Enzyme classification > EC_6 ligases > EC_6.4 ligase forming carbon-carbon bond (1); Enzyme classification > EC_6 ligases > EC_6.6 ligase forming nitrogen-metal bond (1)
